Maturation

Organism: Asparagus officinalis
Source: Plant Reactome R-AOF-9675782

Inferred computationally, by protein orthology, from the curated rice pathway; names of forms and residue numbers follow that pathway's proteins.

Part of: Synthesis of DNA

Steps (the source gives no order):

1. Recruitment of DNA2 endonuclease
Equation: Processive complex:Okazaki fragment:Flap:RPA heterotrimer + LOC109837475 → Processive complex:Okazaki fragment:Flap:RPA heterotrimer:DNA2
Takes place in: nucleoplasm
Where:
  Processive complex:Okazaki fragment:Flap:RPA heterotrimer = complex of Processive complex:Okazaki fragment:Flap, RPA-C
  Processive complex:Okazaki fragment:Flap = complex of Processive complex:Okazaki fragment, Flap
  Processive complex:Okazaki fragment = complex of Processive complex, Okazaki fragment
  Processive complex = complex of DNA polymerase delta tetramer, RNA primer:DNA primer:origin duplex:PCNA homotrimer
  DNA polymerase delta tetramer = complex of LOC109823232, LOC109836584, LOC109825967, LOC109825400
  RNA primer:DNA primer:origin duplex:PCNA homotrimer = complex of RNA primer:origin duplex:DNA primer, PCNA homotrimer
  RNA primer:origin duplex:DNA primer = complex of DNA primer, RNA primer:origin duplex:DNA polymerase alpha:primase complex
  RNA primer:origin duplex:DNA polymerase alpha:primase complex = complex of RNA primer, origin of replication, DNA polymerase alpha:primase
  DNA polymerase alpha:primase = complex of A4U43_C04F18800, LOC109824352, LOC109830588, Ghost homologue of POLA4
  PCNA homotrimer = complex of 3 Homologues of PCNA
  Homologues of PCNA = any of A4U43_C02F430, LOC109850145
  RPA-C = complex of Ghost homologue of RPA3, Ghost homologue of RPA1C, Ghost homologue of RPA2C
  Processive complex:Okazaki fragment:Flap:RPA heterotrimer:DNA2 = complex of Processive complex:Okazaki fragment:Flap:RPA heterotrimer, LOC109837475

2. Joining of adjacent Okazaki fragments
Equation: Okazaki fragment → ligated okazaki fragment
Takes place in: nucleoplasm
Enzyme or catalyst: A4U43_C04F22700, DNA ligase activity (EC 6.5.1)

Participating genes (11): A4U43_C02F430, A4U43_C04F18800, A4U43_C04F22700, LOC109823232, LOC109824352, LOC109825400, LOC109825967, LOC109830588, LOC109836584, LOC109837475, LOC109850145